Organism: Vescimonas coprocola. Proteins placed by automatic annotation (unreviewed entries).

Sub-pathway: ppGpp from GTP
Step 1 of 2: GTP diphosphokinase (EC 2.7.6.5). Genes: relA (MM50RIKEN_00500, A0A810Q212)
  GTP + ATP = guanosine 3'-diphosphate 5'-triphosphate + AMP [RHEA:22088]

Not placed at a step:
Other members. Genes: MM50RIKEN_15680 (A0A810Q5G0), MM50RIKEN_05340 (A0A810Q5R5)

Pathway: ppGpp biosynthesis (purine metabolism) in Vescimonas coprocola.
